Organism: Ramlibacter pinisoli. Proteins placed by automatic annotation (unreviewed entries).

Sub-pathway: 2-hydroxy-3-oxobutyl phosphate from D-ribulose 5-phosphate
Step 1 of 1: 3,4-dihydroxy-2-butanone-4-phosphate synthase (EC 4.1.99.12). Genes: ribB (GON04_03235, A0A6N8IPG4)
  D-ribulose 5-phosphate = (2S)-2-hydroxy-3-oxobutyl phosphate + formate + H(+) [RHEA:18457]

Sub-pathway: 5-amino-6-(D-ribitylamino)uracil from GTP
Step 2 of 4: diaminohydroxyphosphoribosylaminopyrimidine deaminase (EC 3.5.4.26); 5-amino-6-(5-phosphoribosylamino)uracil reductase (EC 1.1.1.193). Genes: ribD (GON04_03225, A0A6N8IRE9)
  2,5-diamino-6-hydroxy-4-(5-phosphoribosylamino)-pyrimidine + H2O + H(+) = 5-amino-6-(5-phospho-D-ribosylamino)uracil + NH4(+) [RHEA:21868]
  5-amino-6-(5-phospho-D-ribitylamino)uracil + NADP(+) = 5-amino-6-(5-phospho-D-ribosylamino)uracil + NADPH + H(+) [RHEA:17845]

Sub-pathway: riboflavin from 2-hydroxy-3-oxobutyl phosphate and 5-amino-6-(D-ribitylamino)uracil
Step 1 of 2: 6,7-dimethyl-8-ribityllumazine synthase (EC 2.5.1.78). Genes: ribH (GON04_03240, A0A6N8IQM5)
  (2S)-2-hydroxy-3-oxobutyl phosphate + 5-amino-6-(D-ribitylamino)uracil = 6,7-dimethyl-8-(1-D-ribityl)lumazine + phosphate + 2 H2O + H(+) [RHEA:26152]

Not placed at a step:
Other members. Genes: GON04_01210 (A0A6N8IP15)

Pathway: riboflavin biosynthesis (cofactor biosynthesis) in Ramlibacter pinisoli.
